# Gmds
Organism: Mus musculus (translated from human by orthology)
Identifier: Q8K0C9
Protein name: GDP-mannose 4,6 dehydratase

Regulation collected from pathway and interaction resources:
1. Foxp3 (Forkhead box protein P3) regulates transcription of Gmds [HTRIdb; PMID 20554955]
2. Transcription factors without a cited paper, each regulates transcription of Gmds: Myc [ReMap, RegNetwork, TRED, DoRothEA confidence B]
3. Binding partners, no direction known: Gmds [HINT, HPRD, HuRI, IntAct; PMID 27434622, 30984471, 16189514, 25416956, 31515488, 32296183]; Ntaq1 [HuRI, IntAct; PMID 25416956, 32296183]